L-histidine biosynthesis in Hanseniaspora guilliermondii

Class: Amino-acid biosynthesis. Proteins placed by automatic annotation (unreviewed entries).

Sub-pathway: L-histidine from 5-phospho-alpha-D-ribose 1-diphosphate
Step 1 of 9: ATP phosphoribosyltransferase (EC 2.4.2.17). Genes: HGUI_01102 (A0A1L0FH44)
  1-(5-phospho-beta-D-ribosyl)-ATP + diphosphate = 5-phospho-alpha-D-ribose 1-diphosphate + ATP [RHEA:18473]
Step 3 of 9: phosphoribosyl-AMP cyclohydrolase (EC 3.5.4.19); phosphoribosyl-ATP diphosphatase (EC 3.6.1.31); histidinol dehydrogenase (EC 1.1.1.23). Genes: HGUI_03403 (A0A1L0B7Y6)
  1-(5-phospho-beta-D-ribosyl)-5'-AMP + H2O = 1-(5-phospho-beta-D-ribosyl)-5-[(5-phospho-beta-D-ribosylamino)methylideneamino]imidazole-4-carboxamide [RHEA:20049]
  1-(5-phospho-beta-D-ribosyl)-ATP + H2O = 1-(5-phospho-beta-D-ribosyl)-5'-AMP + diphosphate + H(+) [RHEA:22828]
  L-histidinol + 2 NAD(+) + H2O = L-histidine + 2 NADH + 3 H(+) [RHEA:20641]
Step 4 of 9: 1-(5-phosphoribosyl)-5-[(5-phosphoribosylamino)methylideneamino]imidazole-4-carboxamide isomerase (EC 5.3.1.16). Genes: HGUI_01873 (A0A1L0CMP3)
  1-(5-phospho-beta-D-ribosyl)-5-[(5-phospho-beta-D-ribosylamino)methylideneamino]imidazole-4-carboxamide = 5-[(5-phospho-1-deoxy-D-ribulos-1-ylimino)methylamino]-1-(5-phospho-beta-D-ribosyl)imidazole-4-carboxamide [RHEA:15469]
Step 5 of 9: imidazole glycerol-phosphate synthase (EC 4.3.2.10); glutaminase (EC 3.5.1.2). Genes: HGUI_01460 (A0A1L0B0D6)
  5-[(5-phospho-1-deoxy-D-ribulos-1-ylimino)methylamino]-1-(5-phospho-beta-D-ribosyl)imidazole-4-carboxamide + L-glutamine = D-erythro-1-(imidazol-4-yl)glycerol 3-phosphate + 5-amino-1-(5-phospho-beta-D-ribosyl)imidazole-4-carboxamide + L-glutamate + H(+) [RHEA:24793]
  L-glutamine + H2O = L-glutamate + NH4(+) [RHEA:15889]
Step 6 of 9: imidazoleglycerol-phosphate dehydratase (EC 4.2.1.19). Genes: HGUI_02953 (A0A1L0CQJ1)
  D-erythro-1-(imidazol-4-yl)glycerol 3-phosphate = 3-(imidazol-4-yl)-2-oxopropyl phosphate + H2O [RHEA:11040]
Step 8 of 9: histidinol-phosphatase (EC 3.1.3.15). Genes: HGUI_00269 (A0A1L0CH47)
  L-histidinol phosphate + H2O = L-histidinol + phosphate [RHEA:14465]
